Organism: Streptomyces reniochalinae. Proteins placed by automatic annotation (unreviewed entries).

Sub-pathway: L-ectoine from L-aspartate 4-semialdehyde
Step 1 of 3: diaminobutyrate--2-oxoglutarate transaminase (EC 2.6.1.76). Genes: ectB (DQ392_19770, A0A367EF60)
  L-2,4-diaminobutanoate + 2-oxoglutarate = L-aspartate 4-semialdehyde + L-glutamate [RHEA:11160]
Step 2 of 3: diaminobutyrate acetyltransferase (EC 2.3.1.178). Genes: ectA (DQ392_19765, A0A367EE96)
  L-2,4-diaminobutanoate + acetyl-CoA = (2S)-4-acetamido-2-aminobutanoate + CoA + H(+) [RHEA:16901]
Step 3 of 3: ectoine synthase (EC 4.2.1.108). Genes: ectC (DQ392_19775, A0A367EGS0)
  (2S)-4-acetamido-2-aminobutanoate = L-ectoine + H2O [RHEA:17281]

Pathway: ectoine biosynthesis (amine and polyamine biosynthesis) in Streptomyces reniochalinae.
